Protoheme biosynthesis in Fusarium duplospermum

Class: Porphyrin-containing compound metabolism. Proteins placed by automatic annotation (unreviewed entries).

Sub-pathway: protoheme from protoporphyrin-IX
Step 1 of 1: protoporphyrin ferrochelatase (EC 4.98.1.1). Genes: CEP54_000377 (A0A428R797)
  heme b + 2 H(+) = protoporphyrin IX + Fe(2+) [RHEA:22584]
